One subsystem of 2094119.3 (emmamglass/ProbioticsAndWomensHealth), a genome-scale metabolic model of Mycobacterium basiliense: 12 reactions and 4 genes.
The model file names no subsystems; reactions are grouped by the subsystem or pathway that their identifiers have in BiGG, VMH, KEGG or MetaCyc, so a group may be only a fragment of its pathway.
The model names genes by KEGG entries, such as sur:STAUR_5420. These are probably homologs, not this organism's own genes.

- Supraene + NADPH + O2 + H+ → Squalene 2,3-oxide + H2O + NADP in the cytosol. RXN66-282 (EC 1.14.13.132, 1.14.99.7), encoded by sur:STAUR_5420.
- Episterol + NADP ⇌ 5-Dehydroepisterol + NADPH + H+ in the cytosol. 5alpha-cholest-7-en-3beta-ol, NAD(P)H:oxygen 5-oxidoreductase (EC 1.14.21.6), encoded by hch:HCH_01597 or gog:C1280_08430.
- Episterol ⇌ 2 H+ + 5-Dehydroepisterol in the cytosol. R07491 (EC 1.14.21.6, 1.3.3.-), encoded by hch:HCH_01597 or gog:C1280_08430.
- delta7-Avenasterol ⇌ 5-Dehydroavenasterol + 2 H+ in the cytosol. rxn07317 (EC 1.14.21.6), encoded by hch:HCH_01597 or gog:C1280_08430.
- Lathosterol + NADPH + O2 + H+ → Provitamin D3 + 2 H2O + NADP in the cytosol. Delta7-Sterol-C5(6)-Desaturase (EC 1.14.21.6), encoded by hch:HCH_01597 or gog:C1280_08430.
- 7-Dehydrodesmosterol + NADPH + H+ ⇌ NADP + Provitamin D3 in the cytosol. rxn11682 (EC 1.3.1.72), encoded by blag:BLTE_05860.
- Isofucosterol + NADPH + H+ ⇌ Sitosterol + NADP in the cytosol. rxn07319 (EC 1.3.1.72), encoded by blag:BLTE_05860.
- NADPH + H+ + Lanosterol ⇌ 24,25-Dihydrolanosterol + NADP in the cytosol. lanosterol delta24-reductase (EC 1.3.1.72), encoded by blag:BLTE_05860.
- Desmosterol + NADPH + H+ ⇌ Cholesterol + NADP in the cytosol. RXN66-28 (EC 1.3.1.72), encoded by blag:BLTE_05860.
- 24-Methylenecholesterol + NADPH + H+ ⇌ Campesterol + NADP in the cytosol. R07493 (EC 1.3.1.72), encoded by blag:BLTE_05860.
- Zymostenol + NADP ⇌ Zymosterol + NADPH + H+ in the cytosol. rxn03007 (EC 1.3.1.72), encoded by blag:BLTE_05860.
- 14-Demethyllanosterol + NADPH + H+ ⇌ 4,4-Dimethyl-5alpha-cholesta-8-en-3beta-ol + NADP in the cytosol. rxn11681 (EC 1.3.1.72), encoded by blag:BLTE_05860.

Genes: sur:STAUR_5420, hch:HCH_01597, gog:C1280_08430, blag:BLTE_05860

Subsystem: Steroid biosynthesis